# Phytohormone action > brassinosteroid > perception and signal transduction > receptor complex > receptor protein kinase (BRI/BRL)

Organism: Asparagus officinalis
Source: MapMan bin assignment (PLAZA 5.0)

Genes assigned to this bin (4):
evm.TU.AsparagusV1_01.2219.V1.1 evm.TU.AsparagusV1_03.1255.V1.1 evm.TU.AsparagusV1_05.1187.V1.1 evm.TU.AsparagusV1_08.577.V1.1

Identifier: 11.3.2.1.1
Parent bin: Phytohormone action > brassinosteroid > perception and signal transduction > receptor complex
